Photosynthesis > photophosphorylation > ATP synthase complex > assembly > assembly factor (BFA1)
Zostera marina, MapMan bin assignment (PLAZA 5.0)

Identifier: 1.1.9.3.2
Parent bin: Photosynthesis > photophosphorylation > ATP synthase complex > assembly

Genes assigned to this bin (1):
- Zosma05g27610
